S-adenosyl-L-methionine biosynthesis in Helicobacter heilmannii

Class: Amino-acid biosynthesis. Proteins placed by automatic annotation (unreviewed entries).

Sub-pathway: S-adenosyl-L-methionine from L-methionine
Step 1 of 1: methionine adenosyltransferase (EC 2.5.1.6). Genes: metK (HHE01_16310, A0A0K2YAD1)
  L-methionine + ATP + H2O = S-adenosyl-L-methionine + phosphate + diphosphate [RHEA:21080]
